A KEGG organism pathway
Organism: Brevundimonas mediterranea (Prokaryotes > Bacteria > Alphaproteobacteria > Brevundimonas)
Projected from a reference pathway through KEGG orthologs, so not all of it need apply to this organism.

[Reactions]
  UDP-glucose <=> UDP-glucuronate. UDP-glucose + H2O + 2 NAD+ <=> UDP-glucuronate + 2 NADH + 2 H+ (R00286, EC 1.1.1.22). Catalysed by UDPglucose 6-dehydrogenase: GYM46_12365.
  D-Glucose 1-phosphate => UDP-glucose. UTP + D-Glucose 1-phosphate <=> Diphosphate + UDP-glucose (R00289, EC 2.7.7.9). Catalysed by UTP--glucose-1-phosphate uridylyltransferase: galU (GYM46_09980).
  D-Xylose => D-Xylonolactone. D-Xylose + NAD+ <=> D-Xylonolactone + NADH + H+ (R01429, EC 1.1.1.175). Catalysed by D-xylose 1-dehydrogenase: GYM46_01970.
  D-Xylonolactone <=> D-Xylonate. D-Xylonolactone + H2O <=> D-Xylonate (R02427, EC 3.1.1.110). Catalysed by xylono-1,5-lactonase: GYM46_01945.
  D-Xylonate <=> 2-Dehydro-3-deoxy-D-xylonate. D-Xylonate <=> 2-Dehydro-3-deoxy-D-xylonate + H2O (R02429, EC 4.2.1.82). Catalysed by xylonate dehydratase: GYM46_01975.
  D-Ribulose 5-phosphate <=> D-Xylulose 5-phosphate (R01529, EC 5.1.3.1). Catalysed by ribulose-phosphate 3-epimerase: GYM46_07155.

The pathway described above: Pentose and glucuronate interconversions - Brevundimonas mediterranea
KEGG pathway bmed00040
Class: Metabolism > Carbohydrate metabolism
